# Protein modification > glycosylation > O-linked glycosylation > hydroxyproline O-linked glycosylation > arabinosyltransferase (XEG113)

Organism: Fragaria vesca
Source: MapMan bin assignment (PLAZA 5.0)

Genes assigned to this bin (1):
- FvH4_5g25240

Identifier: 18.1.2.1.3
Parent bin: Protein modification > glycosylation > O-linked glycosylation > hydroxyproline O-linked glycosylation
